Glycine biosynthesis I

Organism: Solanum lycopersicum
Source: Plant Reactome R-SLY-1119311; GO: glycine biosynthetic process (GO:0006545)

Inferred computationally, by protein orthology, from the curated rice pathway; names of forms and residue numbers follow that pathway's proteins.

Part of: Amino acid biosynthesis

Steps:

1. Glycine hydroxymethyltransferase
Inputs: L-Ser + THF
Outputs: 5,10-methylene-THF + Gly + H2O
Location: cytosol
Catalyst: LOC101250548 [mitochondrial matrix], glycine hydroxymethyltransferase activity (EC 2.1.2.1)
Where:
  L-Ser = L-serine zwitterion
  THF = (6S)-5,6,7,8-tetrahydrofolate(2-)
  5,10-methylene-THF = (6R)-5,10-methylenetetrahydrofolic acid
  Gly = glycine zwitterion
Follows, from another pathway: dihydrofolate reductase (in Tetrahydrofolate biosynthesis I)
Leads on, in another pathway, to: folylpolyglutamate synthetase (in Folate polyglutamylation I); Formate--tetrahydrofolate ligase (in Folate polyglutamylation I); a 5,10-methylene-tetrahydrofolate+L-glutamate+ATP->a 5,10-methylene-tetrahydrofolate+phosphate+ADP (in Folate polyglutamylation I)

Members (1): LOC101250548